Pyridoxal 5'-phosphate salvage in Vigna angularis var. angularis

Class: Cofactor metabolism. Proteins placed by automatic annotation (unreviewed entries).

Sub-pathway: pyridoxal 5'-phosphate from pyridoxamine 5'-phosphate
Step 1 of 1: NAD(P)H-hydrate epimerase (EC 5.1.99.6). Genes: Vigan.02G112500 (VIGAN_02112500, A0A0S3RD37)
  (6R)-NADHX = (6S)-NADHX [RHEA:32215]
  (6R)-NADPHX = (6S)-NADPHX [RHEA:32227]

Not placed at a step:
Other members. Genes: Vigan.09G174700 (VIGAN_09174700, A0A0S3SZ75)
